A KEGG organism pathway
Organism: Pecten maximus (king scallop) (Eukaryotes > Animals > other Protostomes > Mollusks)
Genes are placed on KEGG's reference pathway by orthology. The organism may not use every step.

## Reaction sequence 1
1) (6Z,9Z,12Z,15Z,18Z,21Z)-Tetracosahexaenoyl-CoA => (2E,6Z,9Z,12Z,15Z,18Z,21Z)-Tetracosaheptaenoyl-CoA. (6Z,9Z,12Z,15Z,18Z,21Z)-Tetracosahexaenoyl-CoA + Oxygen <=> (2E,6Z,9Z,12Z,15Z,18Z,21Z)-Tetracosaheptaenoyl-CoA + Hydrogen peroxide (R07934, EC 1.3.3.6). Catalysed by acyl-CoA oxidase: 117333086, 117316412, 117316924, 117317055.
2) (2E,6Z,9Z,12Z,15Z,18Z,21Z)-Tetracosaheptaenoyl-CoA => (3R,6Z,9Z,12Z,15Z,18Z,21Z)-3-Hydroxytetracosahexaenoyl-CoA. (3R,6Z,9Z,12Z,15Z,18Z,21Z)-3-Hydroxytetracosahexaenoyl-CoA <=> (2E,6Z,9Z,12Z,15Z,18Z,21Z)-Tetracosaheptaenoyl-CoA + H2O (R07935, EC 4.2.1.119). Catalysed by (3R)-3-hydroxyacyl-CoA dehydrogenase / 3a,7a,12a-trihydroxy-5b-cholest-24-enoyl-CoA hydratase / enoyl-CoA hydratase 2: 117334218.
3) (3R,6Z,9Z,12Z,15Z,18Z,21Z)-3-Hydroxytetracosahexaenoyl-CoA => (6Z,9Z,12Z,15Z,18Z,21Z)-3-Oxotetracosahexaenoyl-CoA. (3R,6Z,9Z,12Z,15Z,18Z,21Z)-3-Hydroxytetracosahexaenoyl-CoA + NAD+ <=> (6Z,9Z,12Z,15Z,18Z,21Z)-3-Oxotetracosahexaenoyl-CoA + NADH + H+ (R07936, EC 1.1.1.-). Catalysed by (3R)-3-hydroxyacyl-CoA dehydrogenase / 3a,7a,12a-trihydroxy-5b-cholest-24-enoyl-CoA hydratase / enoyl-CoA hydratase 2: 117334218.
4) (6Z,9Z,12Z,15Z,18Z,21Z)-3-Oxotetracosahexaenoyl-CoA => (4Z,7Z,10Z,13Z,16Z,19Z)-Docosahexaenoyl-CoA. (4Z,7Z,10Z,13Z,16Z,19Z)-Docosahexaenoyl-CoA + Acetyl-CoA <=> CoA + (6Z,9Z,12Z,15Z,18Z,21Z)-3-Oxotetracosahexaenoyl-CoA (R07937, EC 2.3.1.16, 2.3.1.176). Catalysed by acetyl-CoA acyltransferase 1: 117343842; sterol carrier protein 2: 117326074, 117326251.
5) New starting compound: (6Z,9Z,12Z,15Z,18Z)-Tetracosapentaenoyl-CoA => (2E,6Z,9Z,12Z,15Z,18Z)-Tetracosahexaenoyl-CoA. (6Z,9Z,12Z,15Z,18Z)-Tetracosapentaenoyl-CoA + Oxygen <=> (2E,6Z,9Z,12Z,15Z,18Z)-Tetracosahexaenoyl-CoA + Hydrogen peroxide (R07950, EC 1.3.3.6). Catalysed by acyl-CoA oxidase: 117333086, 117316412, 117316924, 117317055.
6) (2E,6Z,9Z,12Z,15Z,18Z)-Tetracosahexaenoyl-CoA => (3R,6Z,9Z,12Z,15Z,18Z)-3-Hydroxytetracosapentaenoyl-CoA. (3R,6Z,9Z,12Z,15Z,18Z)-3-Hydroxytetracosapentaenoyl-CoA <=> (2E,6Z,9Z,12Z,15Z,18Z)-Tetracosahexaenoyl-CoA + H2O (R07951, EC 4.2.1.119). Catalysed by (3R)-3-hydroxyacyl-CoA dehydrogenase / 3a,7a,12a-trihydroxy-5b-cholest-24-enoyl-CoA hydratase / enoyl-CoA hydratase 2: 117334218.
7) (3R,6Z,9Z,12Z,15Z,18Z)-3-Hydroxytetracosapentaenoyl-CoA => (6Z,9Z,12Z,15Z,18Z)-3-Oxotetracosapentaenoyl-CoA. (3R,6Z,9Z,12Z,15Z,18Z)-3-Hydroxytetracosapentaenoyl-CoA + NAD+ <=> (6Z,9Z,12Z,15Z,18Z)-3-Oxotetracosapentaenoyl-CoA + NADH + H+ (R07952, EC 1.1.1.-). Catalysed by (3R)-3-hydroxyacyl-CoA dehydrogenase / 3a,7a,12a-trihydroxy-5b-cholest-24-enoyl-CoA hydratase / enoyl-CoA hydratase 2: 117334218.
8) (6Z,9Z,12Z,15Z,18Z)-3-Oxotetracosapentaenoyl-CoA => (4Z,7Z,10Z,13Z,16Z)-Docosapentaenoyl-CoA. (4Z,7Z,10Z,13Z,16Z)-Docosapentaenoyl-CoA + Acetyl-CoA <=> CoA + (6Z,9Z,12Z,15Z,18Z)-3-Oxotetracosapentaenoyl-CoA (R07953, EC 2.3.1.16, 2.3.1.176). Catalysed by acetyl-CoA acyltransferase 1: 117343842; sterol carrier protein 2: 117326074, 117326251.

## Further reactions
Palmitoyl-CoA => 3-Oxostearoyl-CoA + CO2 + CoA. Malonyl-CoA + Palmitoyl-CoA <=> 3-Oxostearoyl-CoA + CoA + CO2 (R07758, EC 2.3.1.199). Catalysed by elongation of very long chain fatty acids protein 6: 117326137, 117326157.
3-Oxostearoyl-CoA + NADPH + H+ => NADP+ + 3-Hydroxyoctadecanoyl-CoA. 3-Oxostearoyl-CoA + NADPH + H+ <=> 3-Hydroxyoctadecanoyl-CoA + NADP+ (R07759, EC 1.1.1.330). Catalysed by 17beta-estradiol 17-dehydrogenase / very-long-chain 3-oxoacyl-CoA reductase: 117335529.
3-Hydroxyoctadecanoyl-CoA => (2E)-Octadecenoyl-CoA. 3-Hydroxyoctadecanoyl-CoA <=> (2E)-Octadecenoyl-CoA + H2O (R07760, EC 4.2.1.134). Catalysed by very-long-chain (3R)-3-hydroxyacyl-CoA dehydratase: 117334698, 117316845.
NADPH + H+ + (2E)-Octadecenoyl-CoA => Stearoyl-CoA. (2E)-Octadecenoyl-CoA + NADPH + H+ <=> Stearoyl-CoA + NADP+ (R07761, EC 1.3.1.93). Catalysed by very-long-chain enoyl-CoA reductase: 117326220.
Stearoyl-CoA => Oleoyl-CoA. Stearoyl-CoA + 2 Ferrocytochrome b5 + Oxygen + 2 H+ <=> Oleoyl-CoA + 2 Ferricytochrome b5 + 2 H2O (R02222, EC 1.14.19.1). Catalysed by stearoyl-CoA desaturase (Delta-9 desaturase): 117330599, 117337179.
Linoleoyl-CoA => gamma-Linolenoyl-CoA. Linoleoyl-CoA + 2 Ferrocytochrome b5 + Oxygen + 2 H+ <=> gamma-Linolenoyl-CoA + 2 Ferricytochrome b5 + 2 H2O (R03814, EC 1.14.19.3). Catalysed by acyl-CoA 6-desaturase (Delta-6 desaturase): 117317607, 117317694.
(9Z,12Z,15Z)-Octadecatrienoyl-CoA => (6Z,9Z,12Z,15Z)-Octadecatetraenoyl-CoA. (9Z,12Z,15Z)-Octadecatrienoyl-CoA + 2 Ferrocytochrome b5 + Oxygen + 2 H+ <=> (6Z,9Z,12Z,15Z)-Octadecatetraenoyl-CoA + 2 Ferricytochrome b5 + 2 H2O (R07933, EC 1.14.19.3). Catalysed by acyl-CoA 6-desaturase (Delta-6 desaturase): 117317607, 117317694.
Oleoyl-CoA => (6Z,9Z)-Octadecadienoyl-CoA. Oleoyl-CoA + 2 Ferrocytochrome b5 + Oxygen + 2 H+ <=> (6Z,9Z)-Octadecadienoyl-CoA + 2 Ferricytochrome b5 + 2 H2O (R12167, EC 1.14.19.3). Catalysed by acyl-CoA 6-desaturase (Delta-6 desaturase): 117317607, 117317694.
(9Z,12Z,15Z,18Z,21Z)-Tetracosapentaenoyl-CoA => (6Z,9Z,12Z,15Z,18Z,21Z)-Tetracosahexaenoyl-CoA. (9Z,12Z,15Z,18Z,21Z)-Tetracosapentaenoyl-CoA + 2 Ferrocytochrome b5 + Oxygen + 2 H+ <=> (6Z,9Z,12Z,15Z,18Z,21Z)-Tetracosahexaenoyl-CoA + 2 Ferricytochrome b5 + 2 H2O (R11110, EC 1.14.19.3). Catalysed by acyl-CoA 6-desaturase (Delta-6 desaturase): 117317607, 117317694.
(9Z,12Z,15Z,18Z)-Tetracosatetraenoyl-CoA => (6Z,9Z,12Z,15Z,18Z)-Tetracosapentaenoyl-CoA. (9Z,12Z,15Z,18Z)-Tetracosatetraenoyl-CoA + 2 Ferrocytochrome b5 + Oxygen + 2 H+ <=> (6Z,9Z,12Z,15Z,18Z)-Tetracosapentaenoyl-CoA + 2 Ferricytochrome b5 + 2 H2O (R11111, EC 1.14.19.3). Catalysed by acyl-CoA 6-desaturase (Delta-6 desaturase): 117317607, 117317694.
Icosenoyl-CoA => (8Z,11Z)-Icosadienoyl-CoA. Icosenoyl-CoA + 2 Ferrocytochrome b5 + Oxygen + 2 H+ <=> (8Z,11Z)-Icosadienoyl-CoA + 2 Ferricytochrome b5 + 2 H2O (R12168, EC 1.14.19.3). Catalysed by acyl-CoA 6-desaturase (Delta-6 desaturase): 117317607, 117317694.
(11Z,14Z,17Z)-Icosatrienoyl-CoA => (8Z,11Z,14Z,17Z)-Icosatetraenoyl-CoA. (11Z,14Z,17Z)-Icosatrienoyl-CoA + 2 Ferrocytochrome b5 + Oxygen + 2 H+ <=> (8Z,11Z,14Z,17Z)-Icosatetraenoyl-CoA + 2 Ferricytochrome b5 + 2 H2O (R12170, EC 1.14.19.3). Catalysed by acyl-CoA 6-desaturase (Delta-6 desaturase): 117317607, 117317694.
(11Z,14Z)-Icosadienoyl-CoA => 8,11,14-Eicosatrienoyl-CoA. (11Z,14Z)-Icosadienoyl-CoA + 2 Ferrocytochrome b5 + Oxygen + 2 H+ <=> 8,11,14-Eicosatrienoyl-CoA + 2 Ferricytochrome b5 + 2 H2O (R12171, EC 1.14.19.3). Catalysed by acyl-CoA 6-desaturase (Delta-6 desaturase): 117317607, 117317694.
Palmitoyl-CoA => Sapienoyl-CoA. Palmitoyl-CoA + 2 Ferrocytochrome b5 + Oxygen + 2 H+ <=> Sapienoyl-CoA + 2 Ferricytochrome b5 + 2 H2O (R12172, EC 1.14.19.3). Catalysed by acyl-CoA 6-desaturase (Delta-6 desaturase): 117317607, 117317694.
Palmitoyl-CoA => Palmitoleoyl-CoA. Palmitoyl-CoA + 2 Ferrocytochrome b5 + Oxygen + 2 H+ <=> Palmitoleoyl-CoA + 2 Ferricytochrome b5 + 2 H2O (R12173, EC 1.14.19.1). Catalysed by stearoyl-CoA desaturase (Delta-9 desaturase): 117330599, 117337179.

## Other genes on the map
117326111: elongation of very long chain fatty acids protein 2-like isoform X1 [K10205; EC 2.3.1.199]
117326221: elongation of very long chain fatty acids protein 4-like [K10249; EC 2.3.1.199]
117326222: elongation of very long chain fatty acids protein 4-like [K10249; EC 2.3.1.199]
117335564: elongation of very long chain fatty acids protein 4-like isoform X1 [K10249; EC 2.3.1.199]
117336871: elongation of very long chain fatty acids protein 4-like [K10249; EC 2.3.1.199]
117326174: elongation of very long chain fatty acids protein 5-like [K10244; EC 2.3.1.199]
117323957: elongation of very long chain fatty acids protein 7-like [K10250; EC 2.3.1.199]
117325969: elongation of very long chain fatty acids protein 7-like [K10250; EC 2.3.1.199]
117323580: bile acid-CoA:amino acid N-acyltransferase-like [K00659; EC 2.3.1.65, 3.1.2.27, 3.1.2.2]
117335375: bile acid-CoA:amino acid N-acyltransferase-like [K00659; EC 2.3.1.65, 3.1.2.27, 3.1.2.2]
117335376: acyl-coenzyme A amino acid N-acyltransferase 1-like [K00659; EC 2.3.1.65, 3.1.2.27, 3.1.2.2]
117336519: acyl-coenzyme A amino acid N-acyltransferase 1-like [K00659; EC 2.3.1.65, 3.1.2.27, 3.1.2.2]

## Compounds on the reference map, across all species
Palmitoyl-CoA; Arachidonate; Hexadecanoic acid; Stearoyl-CoA; Oleoyl-CoA; (9Z)-Octadecenoic acid; Oleoyl-[acyl-carrier protein]; Octadecanoic acid; Linoleate; Eicosanoyl-CoA; Linoleoyl-CoA; Arachidonyl-CoA; gamma-Linolenoyl-CoA; Dihomo-gamma-linolenate; 8,11,14-Eicosatrienoyl-CoA; Octadecanoyl-[acyl-carrier protein]; Hexadecanoyl-[acp]; Icosanoic acid; (6Z,9Z,12Z)-Octadecatrienoic acid; (9Z,12Z,15Z)-Octadecatrienoic acid; (5Z,8Z,11Z,14Z,17Z)-Icosapentaenoic acid; (4Z,7Z,10Z,13Z,16Z,19Z)-Docosahexaenoic acid; Docosanoic acid; Erucic acid; Tetracosanoic acid; (15Z)-Tetracosenoic acid; Linoleoyl-[acyl-carrier protein]; alpha-Linolenoyl-ACP; (9Z,12Z,15Z)-Octadecatrienoyl-CoA; (6Z,9Z,12Z,15Z)-Octadecatetraenoyl-CoA; (8Z,11Z,14Z,17Z)-Icosatetraenoyl-CoA; (5Z,8Z,11Z,14Z,17Z)-Icosapentaenoyl-CoA; (7Z,10Z,13Z,16Z,19Z)-Docosapentaenoyl-CoA; (9Z,12Z,15Z,18Z,21Z)-Tetracosapentaenoyl-CoA; (6Z,9Z,12Z,15Z,18Z,21Z)-Tetracosahexaenoyl-CoA; (4Z,7Z,10Z,13Z,16Z,19Z)-Docosahexaenoyl-CoA; (7Z,10Z,13Z,16Z)-Docosatetraenoyl-CoA; (9Z,12Z,15Z,18Z)-Tetracosatetraenoyl-CoA; (6Z,9Z,12Z,15Z,18Z)-Tetracosapentaenoyl-CoA; (4Z,7Z,10Z,13Z,16Z)-Docosapentaenoyl-CoA; (11Z,14Z,17Z)-Icosatrienoyl-CoA; (11Z,14Z)-Icosadienoyl-CoA; (7Z,10Z,13Z,16Z,19Z)-Docosapentaenoic acid; Icosatrienoic acid; Icosadienoic acid; Icosenoic acid; Adrenic acid; Docosanoyl-CoA; Tetracosanoyl-CoA; Icosenoyl-CoA; Docosenoyl-CoA; Tetracosenoyl-CoA; (13Z,16Z)-Docosadienoic acid; (13Z,16Z)-Docosadienoyl-CoA; Ximenoyl-CoA; Palmitoleoyl-CoA; Cerotoyl-CoA; Montanoyl-CoA; (6Z,9Z)-Octadecadienoyl-CoA; (8Z,11Z)-Icosadienoyl-CoA; (5Z,8Z,11Z)-Icosatrienoyl-CoA; (7Z,10Z,13Z)-Docosatrienoyl-CoA; Sapienoyl-CoA; cis-Vaccenoyl-CoA; Paullinoyl-CoA; (11Z,14Z,17Z,20Z,23Z)-Hexacosapentaenoyl-CoA; (13Z,16Z,19Z,22Z,25Z)-Octacosapentaenoyl-CoA; (8Z,11Z,14Z,17Z,20Z,23Z)-Hexacosahexaenoyl-CoA; (10Z,13Z,16Z,19Z,22Z,25Z)-Octacosahexaenoyl-CoA; (11Z,14Z,17Z,20Z)-Hexacosatetraenoyl-CoA; (13Z,16Z,19Z,22Z)-Octacosatetraenoyl-CoA; (8Z,11Z,14Z,17Z,20Z)-Hexacosapentaenoyl-CoA; (10Z,13Z,16Z,19Z,22Z)-Octacosapentaenoyl-CoA; (6Z,9Z)-Hexadecadienoyl-CoA

This pathway is Biosynthesis of unsaturated fatty acids - Pecten maximus (king scallop).
KEGG pathway pmax01040
Class: Metabolism > Lipid metabolism

## Modules complete in this genome
Fatty acid elongation in endoplasmic reticulum (M00415)
beta-Oxidation, peroxisome, VLCFA (M00861)
